Organism: Saccharum spontaneum
Source: MapMan bin assignment (PLAZA 5.0)

Genes assigned to this bin (22):
Sspon.07G0003280-2B, Sspon.01G0002170-1A, Sspon.01G0005630-1P, Sspon.03G0007740-1P, Sspon.01G0005630-2B, Sspon.03G0007740-2C, Sspon.01G0005630-3D, Sspon.02G0016020-1A, Sspon.03G0007740-1A, Sspon.03G0012370-1A, Sspon.02G0016020-3C, Sspon.01G0002170-2C, Sspon.01G0005630-1A, Sspon.02G0016020-2B, Sspon.01G0002170-3D, Sspon.07G0003280-1P, Sspon.07G0003280-3D, Sspon.02G0016020-4D, Sspon.07G0003280-1A, Sspon.03G0012370-3C, Sspon.03G0012370-2B, Sspon.07G0003280-2P

MapMan bin: Solute transport > porins > voltage-gated anion channel (VDAC)
Identifier: 24.4.1
Parent bin: Solute transport > porins
